Interleukin-20 family signaling

Organism: Drosophila melanogaster
Source: Reactome R-DME-8854691; GO: cytokine-mediated signaling pathway (GO:0019221)

Inferred computationally, by protein orthology, from the curated human pathway; names of forms and residue numbers follow that pathway's proteins.

Evidence (PubMed): 27577879, 25421700, 22802649

Parent pathway: Signaling by Interleukins

Steps in order:

Step 1. p-STAT3 dimerizes
2 phospho-Stat92E(2-770) {phosphorylated residue} → 2 x p-STAT3
Compartment: cytosol
Where:
  2 x p-STAT3 = complex of 2 phospho-Stat92E(2-770) {phosphorylated residue}
Evidence (PubMed): 12351624, 10915797, 12626585
Followed by: step 2

Step 2. p-STAT3 dimer translocates from cytosol to nucleoplasm
2 x p-STAT3 [cytosol] → 2xp-STAT3 [nucleoplasm]
Where:
  2xp-STAT3 = complex of 2 phospho-Stat92E(2-770) {phosphorylated residue}
Evidence (PubMed): 12351624, 12626585

Step 3. p-STAT1 dimerizes
2 phospho-Stat92E(2-750) {phosphorylated residue} → 2 x p-STAT1
Compartment: cytosol
Where:
  2 x p-STAT1 = complex of 2 phospho-Stat92E(2-750) {phosphorylated residue}
Evidence (PubMed): 12351624, 8830676
Followed by: step 4

Step 4. stat1 translocates from the cytosol to the nucleoplasm
2 x p-STAT1 [cytosol] → 2 x p-STAT1 [nucleoplasm]
Evidence (PubMed): 12351624, 9287210

Step 5. p-Y705-STAT3 dimerizes
2 phospho-Stat92E(1-770) {O4'-phospho-L-tyrosine at 705} → p-Y705-STAT3 dimer
Compartment: cytosol
Where:
  p-Y705-STAT3 dimer = complex of 2 phospho-Stat92E(1-770) {O4'-phospho-L-tyrosine at 705}
Evidence (PubMed): 7512451, 12554859, 18848449, 12832402, 21447371, 7510216, 21098725
Followed by: step 6

Step 6. p-Y705-STAT3 dimer translocates from cytosol to nucleoplasm
p-Y705-STAT3 dimer [cytosol] → p-Y705-STAT3 dimer [nucleoplasm]
Evidence (PubMed): 15919823, 7512451, 24470978, 12554859, 18848449, 23434585

Members (1): Stat92E